Pathway: Flagellar assembly - Pseudaeromonas aegiceratis
KEGG pathway pagi02040
Organism: Pseudaeromonas aegiceratis (Prokaryotes > Bacteria > other Gammaproteobacteria > Pseudaeromonas)
Projected from a reference pathway through KEGG orthologs, so not all of it need apply to this organism.
Class: Cellular Processes > Cell motility

[Genes]
* ABHF91_01460: flagellar hook-basal body complex protein FliE [K02408]
* fliE (ABHF91_11830): (GenBank) flagellar hook-basal body complex protein FliE [K02408]
* fliF (ABHF91_01465): (GenBank) flagellar basal-body MS-ring/collar protein FliF [K02409]
* fliF (ABHF91_11825): (GenBank) flagellar basal-body MS-ring/collar protein FliF [K02409]
* ABHF91_01470: FliG C-terminal domain-containing protein [K02410]
* fliG (ABHF91_11820): (GenBank) flagellar motor switch protein FliG [K02410]
* ABHF91_01475: FliH/SctL family protein [K02411]
* fliH (ABHF91_11815): (GenBank) flagellar assembly protein FliH [K02411]
* ABHF91_01480: FliI/YscN family ATPase [K02412; EC 7.4.2.8]
* fliI (ABHF91_11810): (GenBank) flagellar protein export ATPase FliI [K02412; EC 7.4.2.8]
* fliJ (ABHF91_11805): (GenBank) flagellar export protein FliJ [K02413]
* ABHF91_11800: flagellar hook-length control protein FliK [K02414]
* ABHF91_01040: flagellar basal body-associated protein FliL [K02415]
* ABHF91_01375: flagellar basal body-associated FliL family protein [K02415]
* fliL (ABHF91_11795): (GenBank) flagellar basal body-associated protein FliL [K02415]
* fliM (ABHF91_11790): (GenBank) flagellar motor switch protein FliM [K02416]
* fliN (ABHF91_01425): (GenBank) flagellar motor switch protein FliN [K02417]
* fliN (ABHF91_11785): (GenBank) flagellar motor switch protein FliN [K02417]
* fliO (ABHF91_11780): (GenBank) flagellar biosynthetic protein FliO [K02418]
* fliP (ABHF91_01430): (GenBank) flagellar type III secretion system pore protein FliP [K02419]
* fliP (ABHF91_11775): (GenBank) flagellar type III secretion system pore protein FliP [K02419]
* ABHF91_01435: flagellar biosynthetic protein FliQ [K02420]
* fliQ (ABHF91_11770): (GenBank) flagellar biosynthesis protein FliQ [K02420]
* fliR (ABHF91_01440): (GenBank) flagellar biosynthetic protein FliR [K02421]
* fliR (ABHF91_11765): (GenBank) flagellar biosynthetic protein FliR [K02421]
* flhA (ABHF91_01450): (GenBank) flagellar biosynthesis protein FlhA [K02400]
* flhA (ABHF91_11755): (GenBank) flagellar biosynthesis protein FlhA [K02400]
* ABHF91_01445: flagellar type III secretion system protein FlhB [K02401]
* flhB (ABHF91_11760): (GenBank) flagellar biosynthesis protein FlhB [K02401]
* flgA (ABHF91_01500): (GenBank) flagellar basal body P-ring formation chaperone FlgA [K02386]
* flgA (ABHF91_11975): (GenBank) flagellar basal body P-ring formation chaperone FlgA [K02386]
* flgB (ABHF91_01505): (GenBank) flagellar basal body rod protein FlgB [K02387]
* flgB (ABHF91_11960): (GenBank) flagellar basal body rod protein FlgB [K02387]
* flgC (ABHF91_01510): (GenBank) flagellar basal body rod protein FlgC [K02388]
* flgC (ABHF91_11955): (GenBank) flagellar basal body rod protein FlgC [K02388]
* ABHF91_01515: flagellar hook capping FlgD N-terminal domain-containing protein [K02389]
* ABHF91_11950: flagellar hook assembly protein FlgD [K02389]
* flgE (ABHF91_01520): (GenBank) flagellar hook protein FlgE [K02390]
* flgE (ABHF91_11945): (GenBank) flagellar hook protein FlgE [K02390]
* ABHF91_01525: flagellar basal body rod protein FlgF [K02391]
* flgF (ABHF91_11940): (GenBank) flagellar basal-body rod protein FlgF [K02391]
* flgG (ABHF91_01530): (GenBank) flagellar basal-body rod protein FlgG [K02392]
* flgG (ABHF91_11935): (GenBank) flagellar basal-body rod protein FlgG [K02392]
* flgH (ABHF91_01535): (GenBank) flagellar basal body L-ring protein FlgH [K02393]
* flgH (ABHF91_11930): (GenBank) flagellar basal body L-ring protein FlgH [K02393]
* ABHF91_17155: flagellar basal body L-ring protein FlgH [K02393]
* fgIL (ABHF91_01540): (GenBank) lateral flagellar basal body P-ring FlgIL [K02394]
* ABHF91_11925: flagellar basal body P-ring protein FlgI [K02394]
* ABHF91_01545: rod-binding protein [K02395]
* flgJ (ABHF91_11920): (GenBank) flagellar assembly peptidoglycan hydrolase FlgJ [K02395]
* flgK (ABHF91_01550): (GenBank) flagellar hook-associated protein FlgK [K02396]
* flgK (ABHF91_11915): (GenBank) flagellar hook-associated protein FlgK [K02396]
* flgL (ABHF91_01555): (GenBank) flagellar hook-associated protein FlgL [K02397]
* flgL (ABHF91_11910): (GenBank) flagellar hook-associated protein FlgL [K02397]
* ABHF91_12000: FlgO family outer membrane protein [K24344]
* ABHF91_11995: LPP20 family lipoprotein [K09860]
* ABHF91_17150: hypothetical protein [K09860]
* ABHF91_17145: flagellar assembly protein T N-terminal domain-containing protein [K24343]
* ABHF91_15160: tetratricopeptide repeat protein [K21217]
* ABHF91_07125: OmpA family protein [K21218]
* ABHF91_01350: flagellin [K02406]
* flaB (ABHF91_11900): (GenBank) flagellin
* flaA (ABHF91_11905): (GenBank) flagellin
* fliD (ABHF91_01355): (GenBank) flagellar filament capping protein FliD [K02407]
* fliD (ABHF91_11890): (GenBank) flagellar filament capping protein FliD [K02407]
* fliS (ABHF91_01360): (GenBank) flagellar export chaperone FliS [K02422]
* fliS (ABHF91_11885): (GenBank) flagellar export chaperone FliS [K02422]
* lafT (ABHF91_01385): (GenBank) lateral flagellar motor stator protein LafT [K02556]
* pomA (ABHF91_13465): (GenBank) flagellar motor protein PomA [K02556]
* ABHF91_01390: OmpA family protein [K02557]
* ABHF91_13460: flagellar motor protein MotB [K02557]
* flgM (ABHF91_01495): (GenBank) flagellar biosynthesis anti-sigma factor FlgM [K02398]
* flgM (ABHF91_11980): (GenBank) flagellar biosynthesis anti-sigma factor FlgM [K02398]
* ABHF91_01490: flagellar protein FlgN [K02399]
* ABHF91_11985: flagellar protein FlgN [K02399]
* rpoD (ABHF91_15535): (GenBank) RNA polymerase sigma factor RpoD [K03086]
* ABHF91_11845: sigma-54 dependent transcriptional regulator [K10941]
* ABHF91_14375: RNA polymerase factor sigma-54 [K03092]
* ABHF91_01455: sigma-54 dependent transcriptional regulator [K10943]
* ABHF91_11835: sigma-54 dependent transcriptional regulator [K10943]
* ABHF91_01380: FliA/WhiG family RNA polymerase sigma factor [K02405]
* ABHF91_11740: RNA polymerase sigma factor FliA [K02405]
